EMBL GEMs Eubacterium xylanophilum ATCC 35991, a genome-scale metabolic model of Eubacterium xylanophilum ATCC 35991: subsystems with one or two reactions
The model file names no subsystems; reactions are grouped by the subsystem or pathway that their identifiers have in BiGG, VMH, KEGG or MetaCyc, so a group may be only a fragment of its pathway.

1. 3-oxoadipyl-CoA thiolase, EC 2.3.1.174
   CoA + 3-Oxoadipyl-CoA -> Acetyl-CoA + Succinyl-CoA  (cytosol)
   Genes: WP_026835750.1
Subsystem: Benzoate degradation

1. Acetolactate decarboxylase, EC 4.1.1.5
   (S)-2-Acetolactate + H+ -> CO2 + R Acetoin  (cytosol)
   Genes: WP_026835405.1 or WP_051437835.1
Subsystem: Carbohydrate Metabolism

1. [acyl-carrier-protein] phosphodiesterase, EC 3.1.4.14
   Acyl carrier protein + H2O -> Apoprotein + H+ + Pantetheine 4'-phosphate  (cytosol)
   Genes: WP_084554884.1
Subsystem: Vitamins & Cofactor Biosynthesis

1. Acetyl-CoA synthase (propionate), EC 6.2.1.17
   ATP + CoA + Propionate (n-C3:0) -> AMP + Propanoyl-CoA + Diphosphate  (cytosol)
   Genes: WP_084554731.1
2. Propionyl-CoA carboxylase, EC 6.4.1.3
   ATP + Bicarbonate + Propanoyl-CoA -> ADP + H+ + (S)-Methylmalonyl-CoA + Phosphate  (cytosol)
   Genes: WP_084554827.1
Subsystem: Propanoate metabolism

1. Acetoin dehydrogenase
   CoA + NAD+ + R Acetoin -> Acetaldehyde + Acetyl-CoA + H+ + NADH  (cytosol)
Subsystem: Alternate Carbon, Butanediol Metabolism

1. Adenylate kinase (d form)
   DAMP + DATP <-> 2 DADP  (cytosol)
   Genes: WP_026836054.1
Subsystem: Nucleotides

1. 4 amino 5 hydroxymethyl 2 methylpyrimidine synthetase
   5-amino-1-(5-phospho-D-ribosyl)imidazole + 2 H+ -> 4-Amino-5-hydroxymethyl-2-methylpyrimidine + Glycolaldehyde + Phosphate  (cytosol)
   Genes: WP_034784731.1
Subsystem: Thiamine metabolism

1. Phosphoribosylaminoimidazole carboxylase, EC 4.1.1.21
   5-amino-1-(5-phospho-D-ribosyl)imidazole + CO2 <-> 5-amino-1-(5-phospho-D-ribosyl)imidazole-4-carboxylate + H+  (cytosol)
   Genes: WP_026834527.1
Subsystem: IMP Biosynthesis

1. Alcohol dehydrogenase  glycerol  NADP, EC 1.1.1.72
   D-Glyceraldehyde + H+ + NADPH -> Glycerol + NADP+  (cytosol)
   Genes: WP_026835163.1
Subsystem: Glycerolipid metabolism

1. Aldehyde dehydrogenase (indole-3-acetaldehyde, NAD), EC 1.2.1.3
   H2O + NAD+ + Indole 3 acetaldehyde -> 2 H+ + NADH + Indole 3 acetate  (cytosol)
2. Tryptophan transaminase, EC 2.6.1.27
   2-Oxoglutarate + L-Tryptophan <-> L-Glutamate + Indolepyruvate  (cytosol)
   Genes: WP_026834360.1
Subsystem: Tryptophan metabolism

1. Amylose hydrolysis by alpha-1,4-amylase
   199 H2O + Amylose (n=300 repeat units, alpha-1,4-glc) -> 100 D-Glucose + 100 Maltose  (extracellular space)
   Genes: WP_084554722.1
Subsystem: Starch metabolism

1. Anthranilate synthase 2, EC 4.1.3.27
   Chorismate + Ammonium -> Anthranilate + H+ + H2O + Pyruvate  (cytosol)
   Genes: WP_026834695.1 and WP_026834696.1
Subsystem: Phenylalanine, tyrosine and tryptophan biosynthesis

1. L-arginine transport via ABC system, EC 3.6.3.21
   ATP [cytosol] + H2O [cytosol] + L-Arginine [extracellular space] -> ADP [cytosol] + L-Arginine [cytosol] + H+ [cytosol] + Phosphate [cytosol]
Subsystem: ATP-driven transport

1. Beta-glucosidase, EC 3.2.1.74
   H2O + Cellobiose -> 2 D-Glucose  (cytosol)
   Genes: WP_026835614.1 or WP_084554738.1
2. Alpha glucosidase, EC 3.2.1.20
   H2O + Maltose -> 2 D-Glucose  (cytosol)
   Genes: WP_026835223.1
Subsystem: Starch and sucrose metabolism

1. Biotin synthase, EC 2.8.1.6
   Dethiobiotin + 2 Sulfur -> Biotin + H+ + Hydrogen sulfide  (cytosol)
   Genes: WP_026836094.1
Subsystem: Coenzymes and prosthetic groups

1. Cellobiose phosphorylase, EC 2.4.1.20
   Phosphate + Cellobiose <-> D-Glucose 1-phosphate + D-Glucose  (cytosol)
   Genes: WP_026835123.1
Subsystem: Cellulose Metabolism

1. Dihydroneopterin aldolase
   Dihydroneopterin -> Glycolaldehyde + 2 Amino 4 hydroxy 6 hydroxymethyl 7 8 dihydropteridine  (cytosol)
   Genes: WP_026835818.1
2. Dihydropteroate synthase
   4-Aminobenzoate + 2 Amino 4 hydroxy 6 hydroxymethyl 7 8 dihydropteridine -> Dihydropteroate + H2O  (cytosol)
   Genes: WP_026835819.1
Subsystem: Folate biosynthesis

1. 1,2-Dihydroxy-1,2-dihydrophenylacetyl-CoA Hydratase/Isomerase/Ketothiolase complex
   CoA + 2 H2O + 1,2-Dihydroxy-1,2-dihydrophenylacetyl-CoA -> (3S)-3-Hydroxyadipyl-CoA + Acetyl-CoA + H+ + H2  (cytosol)
Subsystem: Phenylacetyl-CoA pathway

1. GTP cyclohydrolase II
   GTP + 3 H2O -> Formate + 2 H+ + Diphosphate + 2 5 Diamino 6 hydroxy 4 5 phosphoribosylamino pyrimidine  (cytosol)
   Genes: WP_026834994.1
2. Diaminohydroxyphosphoribosylaminopyrimidine deaminase
   H+ + H2O + 2 5 Diamino 6 hydroxy 4 5 phosphoribosylamino pyrimidine -> 5-Amino-6-(5'-phosphoribosylamino)uracil + Ammonium  (cytosol)
   Genes: WP_084554758.1
Subsystem: Riboflavin metabolism

1. Dihydrouracil dehydrogenase (NADP), EC 1.3.1.2
   5,6-dihydrouracil + NADP+ <-> H+ + NADPH + Uracil  (cytosol)
   Genes: WP_051437631.1
Subsystem: Pyrimidine catabolism

1. Fatty acid biosynthesis (n-C16:1)
   2 H+ + Malonyl-[acyl-carrier protein] + Myristoyl-ACP (n-C14:0ACP) + NADPH -> Acyl carrier protein + CO2 + H2O + Cis-hexadec-9-enoyl-[acyl-carrier protein] (n-C16:1) + NADP+  (cytosol)
2. Fatty acid biosynthesis (n-C20:0)
   3 H+ + Malonyl-[acyl-carrier protein] + 2 NADPH + Octadecanoyl-ACP (n-C18:0ACP) -> Acyl carrier protein + CO2 + H2O + 2 NADP+ + Eicosanoyl-ACP (n-C20:0)  (cytosol)
Subsystem: Fatty acid synthesis

1. Formate Dehydrogenase(Ferredoxin dependent)
   CO2 + H+ + Ferredoxin (reduced form 4:2) -> Formate + Ferredoxin (oxidized form 4:2)  (cytosol)
   Genes: WP_034784841.1
Subsystem: Wood Ljungadhl Pathway

1. GADktpp, EC 1.1.99.3
   FAD [cytosol] + D-Gluconate [periplasm] <-> FADH2 [cytosol] + 2-Dehydro-D-gluconate [periplasm]
Subsystem: Glycolysis

1. Glucan hydrolysis by beta-1,4- and beta-1,3 glucosidase
   3 H2O + Beta-1,3/1,4-glucan (Barley, n=4, Glc beta1->3,4 Glc) -> 4 D-Glucose  (cytosol)
   Genes: WP_026835614.1 or WP_084554738.1
2. Glucan hydrolysis by beta-1,4- and beta-1,3 glucosidase
   5 H2O + Beta-1,3/1,4-glucan (Barley, n=6, Glc beta1->3,4 Glc) -> 6 D-Glucose  (cytosol)
   Genes: WP_026835614.1 or WP_084554738.1
Subsystem: Glucan Metabolism

1. Glycogen hydrolysis by samylases
   1124 H2O + Glycogen (n=1500 repeat units) (glc alpha 1,4/6 glc) -> 750 D-Glucose + 375 Maltose  (extracellular space)
   Genes: WP_084554722.1
Subsystem: Glycogen Metabolism

1. Hydroxyacylglutathione hydrolase, EC 3.1.2.6
   H2O + (R)-S-Lactoylglutathione -> Reduced glutathione + H+ + D-Lactate  (cytosol)
   Genes: WP_026834717.1
2. Methylglyoxal synthase, EC 4.2.3.3
   Dihydroxyacetone phosphate -> Methylglyoxal + Phosphate  (cytosol)
   Genes: WP_026835782.1 (can also be spontaneous)
Subsystem: Methylglyoxal Metabolism

1. Glyoxalase I; Ni-dependent, EC 4.4.1.5
   (R)-S-Lactoylglutathione <-> Reduced glutathione + Methylglyoxal  (cytosol)
Subsystem: Calvin cycle/Pentose phosphate pathway

1. Glutathione peridoxase, EC 1.11.1.9
   2 Reduced glutathione + Hydrogen peroxide -> Oxidized glutathione + 2 H2O  (cytosol)
   Genes: WP_026834969.1
Subsystem: Glutathione metabolism

1. 3-hydroxycinnamic acid transport via proton symport, reversible
   3-hydroxycinnamic acid [extracellular space] + H+ [extracellular space] <-> 3-hydroxycinnamic acid [cytosol] + H+ [cytosol]
Subsystem: Putative Transporters

1. Inositol 2-dehydrogenase, EC 1.1.1.18
   Myo-Inositol + NAD+ -> H+ + NADH + 2-Inosose  (cytosol)
   Genes: WP_026834871.1
2. Pyruvate,phosphate dikinase., EC 2.7.9.1
   ATP + Phosphate + Pyruvate -> AMP + H+ + Phosphoenolpyruvate + Diphosphate  (cytosol)
   Genes: WP_026834673.1
Subsystem: Central Metabolism

1. Laminaribiase
   H2O + Laminaribiose -> 2 D-Glucose  (cytosol)
   Genes: WP_026835614.1 or WP_084554738.1
Subsystem: Laminarine Metabolism

1. Nicotinate-mononucleotide adenylyltransferase, EC 6.3.5.1
   ATP + Deamino-NAD+ + L-Glutamine + H2O -> AMP + L-Glutamate + H+ + NAD+ + Diphosphate  (cytosol)
   Genes: WP_026834703.1
2. Purine nucleoside phosphorylase, EC 2.4.2.1
   Phosphate + N Ribosylnicotinamide C11H15N2O5 <-> H+ + Nicotinamide + Alpha-D-Ribose 1-phosphate  (cytosol)
   Genes: WP_084554848.1
Subsystem: NAD Metabolism

1. Nucleoside-triphosphatase (ATP), EC 3.6.4.9
   ATP + H2O -> ADP + H+ + Phosphate  (cytosol)
   Genes: WP_026834852.1 or WP_026835986.1 or WP_084554754.1
2. ATP maintenance requirement, EC 3.6.1.15, 3.6.1.3, 3.6.1.5
   ATP + H2O -> ADP + H+ + Phosphate  (cytosol)
   Genes: none (spontaneous)
Subsystem: Biomass and maintenance functions

1. Phenylacetic acid transport via outer membrane porin
   Phenylacetic acid [extracellular space] <-> Phenylacetic acid [periplasm]
   Genes: WP_026834871.1
Subsystem: Aromatic Acid Breakdown

1. Phenylacetyl-CoA oxygenase/reductase
   H2 + O2 + Phenylacetyl-CoA -> 1,2-Dihydroxy-1,2-dihydrophenylacetyl-CoA  (cytosol)
Subsystem: Phenylalanine metabolism

1. Polyphosphate kinase
   ATP + Diphosphate -> ADP + Inorganic triphosphate  (cytosol)
   Genes: WP_026835704.1 or WP_084554756.1
2. Polyphosphate kinase
   ATP + Phosphate -> ADP + Diphosphate  (cytosol)
   Genes: WP_026835704.1
Subsystem: Respiration

1. Phosphoribosylaminoimidazole synthetase, EC 6.3.3.1
   ATP + 2-(Formamido)-N1-(5-phospho-D-ribosyl)acetamidine -> ADP + 5-amino-1-(5-phospho-D-ribosyl)imidazole + H+ + Phosphate  (cytosol)
   Genes: WP_026835824.1
Subsystem: Nucleotides and nucleic acids

1. Pyridoxine oxidase, EC 1.4.3.5
   O2 + Pyridoxine -> Hydrogen peroxide + Pyridoxal  (cytosol)
   Genes: WP_026835735.1
Subsystem: Vitamin B6 metabolism

1. Ribitol transport in via proton symporter
   H+ [extracellular space] + Ribitol [extracellular space] -> H+ [cytosol] + Ribitol [cytosol]
2. Ribitol dehydrogenase, EC 1.1.1.56
   NAD+ + Ribitol <-> H+ + NADH + D-Ribulose  (cytosol)
Subsystem: Pentose and glucuronate interconversions

1. DTDP-4-dehydrorhamnose reductase, EC 1.1.1.133
   DTDP-L-rhamnose + NADP+ <-> DTDP-4-dehydro-6-deoxy-L-mannose + H+ + NADPH  (cytosol)
   Genes: WP_026835952.1
Subsystem: Lipopolysaccharide biosynthesis

1. L-allo-Threonine Aldolase, EC 4.1.2.5
   L-Allo-threonine -> Acetaldehyde + Glycine  (cytosol)
   Genes: WP_026835821.1
2. Threonine aldolase, EC 4.1.2.5
   L-Threonine -> Acetaldehyde + Glycine  (cytosol)
   Genes: WP_026835821.1
Subsystem: Glycine, serine, alanine, and threonine metabolism

1. Thiosulfate Reductase, EC 2.8.1.3
   2 Reduced glutathione + Thiosulfate <-> Oxidized glutathione + Hydrogen sulfide + Sulfite  (cytosol)
Subsystem: Sulfur metabolism

1. Toluene monooxygenase  pWW0, EC 1.14.13, 1.14.13.
   H+ + NADH + O2 + Toluene -> H2O + NAD+ + Benzyl alcohol  (cytosol)
Subsystem: Aromatic Compounds Degradation, Toluene Pathway